Organism: Triticum aestivum
Source: MapMan bin assignment (PLAZA 5.0)

NAD-dependent glycerol-3-phosphate dehydrogenase (8):
LOC123060930 LOC123062322 LOC123063395 LOC123071087 LOC123072370 LOC123079455 LOC123080619 LOC123182470

Glycerol-3-phosphate acyltransferase (21):
- LOC123058813 (glycerol-3-phosphate acyltransferase 5)
- LOC123062634 (glycerol-3-phosphate 2-O-acyltransferase 6)
- LOC123071453 (glycerol-3-phosphate 2-O-acyltransferase 6)
- LOC123084810 (glycerol-3-phosphate acyltransferase RAM2)
- LOC123086951 (glycerol-3-phosphate acyltransferase RAM2)
- LOC123093271 (glycerol-3-phosphate acyltransferase RAM2)
- LOC123094427 (glycerol-3-phosphate acyltransferase RAM2-like)
- LOC123098542 (glycerol-3-phosphate acyltransferase RAM2-like)
- LOC123099540 (glycerol-3-phosphate acyltransferase RAM2)
- LOC123117175 (glycerol-3-phosphate acyltransferase RAM2)
- LOC123131734 (glycerol-3-phosphate 2-O-acyltransferase 6)
- LOC123135581 (glycerol-3-phosphate 2-O-acyltransferase 6)
- LOC123135837 (glycerol-3-phosphate acyltransferase 5)
- LOC123143153 (glycerol-3-phosphate 2-O-acyltransferase 6)
- LOC123158264 (glycerol-3-phosphate acyltransferase RAM2)
- LOC123170379 (glycerol-3-phosphate 2-O-acyltransferase 6-like)
- LOC123180379 (glycerol-3-phosphate acyltransferase RAM2-like)
- LOC123184159 (glycerol-3-phosphate acyltransferase RAM2-like)
- TraesCS1A03G0703200
- TraesCS1B03G0801900
- TraesCS6B03G0121200

Glycerol-3-phosphate acyltransferase (3):
- LOC123044639 (glycerol-3-phosphate acyltransferase 9)
- LOC123052527 (glycerol-3-phosphate acyltransferase 9)
- LOC123188394 (glycerol-3-phosphate acyltransferase 9)

Lysophosphatidate acyltransferase (6):
- LOC123138900 (probable 1-acyl-sn-glycerol-3-phosphate acyltransferase 5)
- LOC123119882 (1-acyl-sn-glycerol-3-phosphate acyltransferase PLS1)
- LOC123110863 (1-acyl-sn-glycerol-3-phosphate acyltransferase PLS1)
- LOC123061531 (probable 1-acyl-sn-glycerol-3-phosphate acyltransferase 5)
- LOC123182527 (probable 1-acyl-sn-glycerol-3-phosphate acyltransferase 5)
- LOC123102686 (1-acyl-sn-glycerol-3-phosphate acyltransferase PLS1)

MapMan bin: Lipid metabolism > glycerolipid biosynthesis > phosphatidate > endoplasmic reticulum phosphatidate biosynthesis
Identifier: 5.2.1.2
Parent bin: Lipid metabolism > glycerolipid biosynthesis > phosphatidate
Child terms with annotated genes: Lipid metabolism > glycerolipid biosynthesis > phosphatidate > endoplasmic reticulum phosphatidate biosynthesis > NAD-dependent glycerol-3-phosphate dehydrogenase (8); Lipid metabolism > glycerolipid biosynthesis > phosphatidate > endoplasmic reticulum phosphatidate biosynthesis > glycerol-3-phosphate acyltransferase (GPAT4-8) (21); Lipid metabolism > glycerolipid biosynthesis > phosphatidate > endoplasmic reticulum phosphatidate biosynthesis > glycerol-3-phosphate acyltransferase (GPAT9) (3); Lipid metabolism > glycerolipid biosynthesis > phosphatidate > endoplasmic reticulum phosphatidate biosynthesis > lysophosphatidate acyltransferase (LPAT) (6)
